1,6-anhydro-N-acetylmuramate degradation in Ferrimonas sediminum

Class: Amino-sugar metabolism. Proteins placed by automatic annotation (unreviewed entries).

Member: anhydro-N-acetylmuramic acid kinase (EC 2.7.1.170). Genes: anmK (SAMN04488540_102268, A0A1G8M6K1)
  1,6-anhydro-N-acetyl-beta-muramate + ATP + H2O = N-acetyl-D-muramate 6-phosphate + ADP + H(+) [RHEA:24952]
